A KEGG organism pathway
Organism: Frischella perrara (Prokaryotes > Bacteria > other Gammaproteobacteria > Frischella)
Derived from the reference map by orthology, which does not show that the pathway is active here.

Reaction sequence 1
1) L-Glutamate => L-Glutamyl-tRNA(Glu). tRNA(Glu) + L-Glutamate + ATP <=> L-Glutamyl-tRNA(Glu) + Diphosphate + AMP (R05578, EC 6.1.1.17). Catalysed by glutamyl-tRNA synthetase: FPB0191_00056.
2) L-Glutamyl-tRNA(Glu) => (S)-4-Amino-5-oxopentanoate. L-Glutamyl-tRNA(Glu) + NADPH + H+ <=> (S)-4-Amino-5-oxopentanoate + tRNA(Glu) + NADP+ (R04109, EC 1.2.1.70). Catalysed by glutamyl-tRNA reductase: FPB0191_01088.
3) (S)-4-Amino-5-oxopentanoate => 5-Aminolevulinate. 5-Aminolevulinate <=> (S)-4-Amino-5-oxopentanoate (R02272, EC 5.4.3.8). Catalysed by glutamate-1-semialdehyde 2,1-aminomutase: FPB0191_01074.
4) 5-Aminolevulinate => Porphobilinogen. 2 5-Aminolevulinate <=> Porphobilinogen + 2 H2O (R00036, EC 4.2.1.24). Catalysed by porphobilinogen synthase: FPB0191_00387.
5) Porphobilinogen => Hydroxymethylbilane. 4 Porphobilinogen + H2O <=> Hydroxymethylbilane + 4 Ammonia (R00084, EC 2.5.1.61). Catalysed by hydroxymethylbilane synthase: FPB0191_00745.
6) Hydroxymethylbilane => Uroporphyrinogen III. Hydroxymethylbilane <=> Uroporphyrinogen III + H2O (R03165, EC 4.2.1.75). Catalysed by uroporphyrinogen-III synthase: FPB0191_00744.
7) Uroporphyrinogen III => Coproporphyrinogen III. Uroporphyrinogen III <=> Coproporphyrinogen III + 4 CO2 (R03197, EC 4.1.1.37). Catalysed by uroporphyrinogen decarboxylase: FPB0191_00049.
8) Coproporphyrinogen III => Protoporphyrinogen IX. Coproporphyrinogen III + 2 S-Adenosyl-L-methionine <=> Protoporphyrinogen IX + 2 CO2 + 2 L-Methionine + 2 5'-Deoxyadenosine (R06895, EC 1.3.98.3). Catalysed by oxygen-independent coproporphyrinogen III oxidase: FPB0191_01693.
9) Protoporphyrinogen IX => Protoporphyrin. Protoporphyrinogen IX + 3 Quinone <=> Protoporphyrin + 3 Hydroquinone (R09489, EC 1.3.5.3). Catalysed by menaquinone-dependent protoporphyrinogen oxidase: FPB0191_00216.
10) Protoporphyrin => Heme. Protoporphyrin + Fe2+ <=> Heme + 2 H+ (R00310, EC 4.98.1.1). Catalysed by protoporphyrin/coproporphyrin ferrochelatase: FPB0191_01882.

Reaction sequence 2
1) L-Glutamyl-tRNA(Glu) => (S)-4-Amino-5-oxopentanoate. Reaction R04109 (FPB0191_01088), as in step 2 of reaction sequence 1.
2) (S)-4-Amino-5-oxopentanoate => 5-Aminolevulinate. Reaction R02272 (FPB0191_01074), as in step 3 of reaction sequence 1.
3) 5-Aminolevulinate => Porphobilinogen. Reaction R00036 (FPB0191_00387), as in step 4 of reaction sequence 1.
4) Porphobilinogen => Hydroxymethylbilane. Reaction R00084 (FPB0191_00745), as in step 5 of reaction sequence 1.
5) Hydroxymethylbilane => Uroporphyrinogen III. Reaction R03165 (FPB0191_00744), as in step 6 of reaction sequence 1.
6) Uroporphyrinogen III => Precorrin 2. 2 S-Adenosyl-L-methionine + Uroporphyrinogen III <=> 2 S-Adenosyl-L-homocysteine + Precorrin 2 (R03194, EC 2.1.1.107). Catalysed by uroporphyrin-III C-methyltransferase / precorrin-2 dehydrogenase / sirohydrochlorin ferrochelatase: FPB0191_00094; uroporphyrin-III C-methyltransferase: FPB0191_00743.
7) Precorrin 2 => Sirohydrochlorin. Precorrin 2 + NAD+ <=> Sirohydrochlorin + NADH + H+ (R03947, EC 1.3.1.76). Catalysed by uroporphyrin-III C-methyltransferase / precorrin-2 dehydrogenase / sirohydrochlorin ferrochelatase: FPB0191_00094.
8) Sirohydrochlorin => Siroheme. Siroheme + 2 H+ <=> Fe2+ + Sirohydrochlorin (R02864, EC 4.99.1.4). Catalysed by uroporphyrin-III C-methyltransferase / precorrin-2 dehydrogenase / sirohydrochlorin ferrochelatase: FPB0191_00094.

Further reactions
- Coproporphyrin III => Fe-coproporphyrin III. Fe-coproporphyrin III + 2 H+ <=> Coproporphyrin III + Fe2+ (R11329, EC 4.99.1.9). Catalysed by protoporphyrin/coproporphyrin ferrochelatase: FPB0191_01882.
- Uroporphyrinogen I => Coproporphyrinogen I. Uroporphyrinogen I <=> Coproporphyrinogen I + 4 CO2 (R04972, EC 4.1.1.37). Catalysed by uroporphyrinogen decarboxylase: FPB0191_00049.

The pathway described above: Porphyrin metabolism - Frischella perrara
KEGG pathway fpp00860
Class: Metabolism > Metabolism of cofactors and vitamins

Modules complete in this genome
- Heme biosynthesis, plants and bacteria, glutamate => heme (M00121)
- Siroheme biosynthesis, glutamyl-tRNA => siroheme (M00846)
